Organism: Frateuria aurantia DSM 6220. Proteins placed by automatic annotation (unreviewed entries).

Sub-pathway: (R)-pantoate from 3-methyl-2-oxobutanoate
Step 1 of 2: 3-methyl-2-oxobutanoate hydroxymethyltransferase (EC 2.1.2.11). Genes: panB (Fraau_2545, H8L6Y3)
  (6R)-5,10-methylene-5,6,7,8-tetrahydrofolate + 3-methyl-2-oxobutanoate + H2O = 2-dehydropantoate + (6S)-5,6,7,8-tetrahydrofolate [RHEA:11824]
Step 2 of 2: 2-dehydropantoate 2-reductase (EC 1.1.1.169). Genes: Fraau_0824 (H8L014)
  (R)-pantoate + NADP(+) = 2-dehydropantoate + NADPH + H(+) [RHEA:16233]

Sub-pathway: beta-alanine from L-aspartate
Step 1 of 1: aspartate 1-decarboxylase (EC 4.1.1.11). Genes: panD (Fraau_2543, H8L6Y1)
  L-aspartate + H(+) = beta-alanine + CO2 [RHEA:19497]

Sub-pathway: (R)-pantothenate from (R)-pantoate and beta-alanine
Step 1 of 1: pantoate--beta-alanine ligase (AMP-forming) (EC 6.3.2.1). Genes: panC (Fraau_2544, H8L6Y2)
  (R)-pantoate + beta-alanine + ATP = (R)-pantothenate + AMP + diphosphate + H(+) [RHEA:10912]

Pathway: (R)-pantothenate biosynthesis (cofactor biosynthesis) in Frateuria aurantia DSM 6220.
